Ubiquinone and other terpenoid-quinone biosynthesis - Rhizosphaericola mali
KEGG pathway arac00130
Organism: Rhizosphaericola mali (Prokaryotes > Bacteria > Bacteroidota > Rhizosphaericola)
Genes are placed on KEGG's reference pathway by orthology. The organism may not use every step.
Class: Metabolism > Metabolism of cofactors and vitamins

Menaquinone biosynthesis, futalosine pathway (module M00930, complete in this genome):
Step 1: Chorismate => 3-[(1-Carboxyvinyl)oxy]benzoate. Chorismate <=> 3-[(1-Carboxyvinyl)oxy]benzoate + H2O (R10666, EC 4.2.1.151). Catalysed by chorismate dehydratase: E0W69_011000.
Step 2: 3-[(1-Carboxyvinyl)oxy]benzoate => 6-Amino-6-deoxyfutalosine. S-Adenosyl-L-methionine + 3-[(1-Carboxyvinyl)oxy]benzoate + H2O <=> 6-Amino-6-deoxyfutalosine + L-Methionine + HCO3- (R10667, EC 2.5.1.120). Catalysed by aminodeoxyfutalosine synthase: mqnE (E0W69_005745).
Step 3: 6-Amino-6-deoxyfutalosine => Futalosine. 6-Amino-6-deoxyfutalosine + H2O <=> Futalosine + Ammonia (R10695, EC 3.5.4.40). Catalysed by aminodeoxyfutalosine deaminase: E0W69_013485.
Step 4: Futalosine => Dehypoxanthine futalosine. Futalosine + H2O <=> Dehypoxanthine futalosine + Hypoxanthine (R08587, EC 3.2.2.26). Catalysed by futalosine hydrolase: mqnB (E0W69_017700).
Step 5: Dehypoxanthine futalosine => Cyclic dehypoxanthine futalosine. Dehypoxanthine futalosine + S-Adenosyl-L-methionine <=> Cyclic dehypoxanthine futalosine + 5'-Deoxyadenosine + L-Methionine (R08588, EC 1.21.98.1). Catalysed by cyclic dehypoxanthinyl futalosine synthase: mqnC (E0W69_010935).
Step 6: Cyclic dehypoxanthine futalosine => 1,4-Dihydroxy-6-naphthoate. Cyclic dehypoxanthine futalosine <=> 1,4-Dihydroxy-6-naphthoate + Glycerone (R08589, EC 4.1.99.29). Catalysed by 5,8-dihydroxy-2-naphthoate synthase: E0W69_017690.

Further reactions:
* 1,4-Dihydroxy-2-naphthoyl-CoA => 1,4-Dihydroxy-2-naphthoate. 1,4-Dihydroxy-2-naphthoyl-CoA + H2O <=> 1,4-Dihydroxy-2-naphthoate + CoA (R07262, EC 3.1.2.28). Catalysed by 1,4-dihydroxy-2-naphthoyl-CoA hydrolase: E0W69_011830.
* 4-Hydroxybenzoate + all-trans-Polyprenyl diphosphate => 4-Hydroxy-3-polyprenylbenzoate. all-trans-Polyprenyl diphosphate + 4-Hydroxybenzoate <=> 4-Hydroxy-3-polyprenylbenzoate + Diphosphate (R05000, EC 2.5.1.39). Catalysed by 4-hydroxybenzoate polyprenyltransferase: E0W69_003285.
* 2-Methoxy-6-all-trans-polyprenyl-1,4-benzoquinol => 5-Methoxy-2-methyl-3-(all-trans-polyprenyl)benzene-1,4-diol. S-Adenosyl-L-methionine + 2-Methoxy-6-all-trans-polyprenyl-1,4-benzoquinol <=> S-Adenosyl-L-homocysteine + 5-Methoxy-2-methyl-3-(all-trans-polyprenyl)benzene-1,4-diol (R09737, EC 2.1.1.201). Catalysed by demethylmenaquinone methyltransferase / 2-methoxy-6-polyprenyl-1,4-benzoquinol methylase: ubiE (E0W69_003580).
* Demethylmenaquinol => Menaquinol. Demethylmenaquinol + S-Adenosyl-L-methionine <=> Menaquinol + S-Adenosyl-L-homocysteine (R09736, EC 2.1.1.163). Catalysed by demethylmenaquinone methyltransferase / 2-methoxy-6-polyprenyl-1,4-benzoquinol methylase: ubiE.
* 4-Hydroxy-3-polyprenylbenzoate => 2-Polyprenylphenol. 2-Polyprenylphenol + CO2 <=> 4-Hydroxy-3-polyprenylbenzoate (R04985, EC 4.1.1.98). Catalysed by 4-hydroxy-3-polyprenylbenzoate decarboxylase: E0W69_004510; flavin prenyltransferase: E0W69_000370.
* Phylloquinone => Phylloquinol. Phylloquinone + NADH + H+ <=> Phylloquinol + NAD+ (R03816, EC 1.6.5.2). Catalysed by NAD(P)H dehydrogenase (quinone): E0W69_006955.
* Menaquinone => Menaquinol. Menaquinone + H+ + NADH <=> Menaquinol + NAD+ (R02964, EC 1.6.5.2). Catalysed by NAD(P)H dehydrogenase (quinone): E0W69_006955.
* 2-Polyprenyl-6-methoxy-1,4-benzoquinone + S-Adenosyl-L-methionine <=> 2-Polyprenyl-3-methyl-6-methoxy-1,4-benzoquinone + S-Adenosyl-L-homocysteine (R08774). Catalysed by demethylmenaquinone methyltransferase / 2-methoxy-6-polyprenyl-1,4-benzoquinol methylase: ubiE.

Modules complete in this genome:
* Menaquinone biosynthesis, futalosine pathway (M00930)
